One subsystem of KBase model GCF_000010085.1, a genome-scale metabolic model of Sodalis glossinidius str. 'morsitans': 4 reactions and 5 genes.
The model file names no subsystems; reactions are grouped by the subsystem or pathway that their identifiers have in BiGG, VMH, KEGG or MetaCyc, so a group may be only a fragment of its pathway.

1. glycerol:NAD+ 2-oxidoreductase, EC 1.1.1.6
   NAD + Glycerol <-> NADH + H+ + Glycerone  (cytosol)
   Genes: SGP1_RS23005 and SGP1_RS23010
   KEGG R01034

2. ATP:glycerol 3-phosphotransferase, EC 2.7.1.30
   ATP + Glycerol <-> ADP + H+ + Glycerol-3-phosphate  (cytosol)
   Genes: SGP1_RS20040
   KEGG R00847

3. Glycerol:NAD+ oxidoreductase, EC 1.1.1.-, 1.1.1.1, 1.1.1.21
   NAD + Glycerol <-> NADH + H+ + D-Glyceraldehyde  (cytosol)
   Genes: SGP1_RS12045
   KEGG R01036

4. D-Glyceraldehyde:NAD+ oxidoreductase, EC 1.2.1.3
   H2O + NAD + D-Glyceraldehyde -> NADH + 2 H+ + Glycerate  (cytosol)
   Genes: SGP1_RS01875
   KEGG R01752

Subsystem: Glycerolipid metabolism